EMBL GEMs Longispora albida DSM 44784: Methylglyoxal Metabolism
Organism: Longispora albida DSM 44784
4 reactions and 6 genes.
The model file names no subsystems; reactions are grouped by the subsystem or pathway that their identifiers have in BiGG, VMH, KEGG or MetaCyc, so a group may be only a fragment of its pathway.

- Dihydroxyacetone phosphate -> Methylglyoxal + Phosphate in the cytosol. Methylglyoxal synthase (EC 4.2.3.3), encoded by WP_018352440.1 (can also be spontaneous).
- H+ + Methylglyoxal + NADPH -> Acetol + NADP+ in the cytosol. Aldose reductase (methylglyoxal) (EC 1.1.1.-), encoded by WP_018353492.1 or WP_026212558.1.
- Reduced glutathione + Methylglyoxal -> (R)-S-Lactoylglutathione in the cytosol. Lactoylglutathione lyase (EC 4.4.1.5), encoded by WP_018348801.1.
- H2O + (R)-S-Lactoylglutathione -> Reduced glutathione + H+ + D-Lactate in the cytosol. Hydroxyacylglutathione hydrolase (EC 3.1.2.6), encoded by WP_018352220.1 or WP_026212124.1.

Genes: WP_018353492.1, WP_026212558.1, WP_018352220.1, WP_026212124.1, WP_018348801.1, WP_018352440.1